Organism: Arabidopsis thaliana
Source: MapMan bin assignment (PLAZA 5.0)

Component VPS11 (1):
- VPS11 (vacuolar protein sorting 11)

Component VPS16/VCL1 (1):
- VCL1 (vacuoleless1 (VCL1))

Component VPS18 (1):
AT1G12470

Component VPS33 (1):
ATVPS33

Component VPS39 (1):
EMB2754

Component VPS41/VAM2 (1):
- VPS41 (vacuolar protein sorting 41)

Component VPS3 (1):
AT1G22860

Component VPS8 (1):
SETH5

MapMan bin: Vesicle trafficking > post-Golgi trafficking > vesicle tethering > HOPS/CORVET tethering complexes
Identifier: 22.3.4.9
Parent bin: Vesicle trafficking > post-Golgi trafficking > vesicle tethering
Child terms with annotated genes: Vesicle trafficking > post-Golgi trafficking > vesicle tethering > HOPS/CORVET tethering complexes > component VPS11 (1); Vesicle trafficking > post-Golgi trafficking > vesicle tethering > HOPS/CORVET tethering complexes > component VPS16/VCL1 (1); Vesicle trafficking > post-Golgi trafficking > vesicle tethering > HOPS/CORVET tethering complexes > component VPS18 (1); Vesicle trafficking > post-Golgi trafficking > vesicle tethering > HOPS/CORVET tethering complexes > component VPS33 (1); Vesicle trafficking > post-Golgi trafficking > vesicle tethering > HOPS/CORVET tethering complexes > HOPS-specific component VPS39 (1); Vesicle trafficking > post-Golgi trafficking > vesicle tethering > HOPS/CORVET tethering complexes > HOPS-specific component VPS41/VAM2 (1); Vesicle trafficking > post-Golgi trafficking > vesicle tethering > HOPS/CORVET tethering complexes > CORVET-specific component VPS3 (1); Vesicle trafficking > post-Golgi trafficking > vesicle tethering > HOPS/CORVET tethering complexes > CORVET-specific component VPS8 (1)
